Riboflavin/FAD biosynthesis in Candidatus Pelagisphaera phototrophica

Genome GCF_014529625.1 (Verrucomicrobiota); 8 of 12 orthologous groups present.

- ribA, GTP cyclohydrolase II (COG0807; EC 3.5.4.25): GA004_RS03520 (WP_283395914.1, 364 aa)
  GTP + 4 H2O = 2,5-diamino-6-hydroxy-4-(5-phosphoribosylamino)-pyrimidine + formate + 2 phosphate + 3 H(+)
- ArfB, 2-amino-5-formylamino-6-ribosylaminopyrimidin-4-one 5'-monophosphate deformylase (COG1402; EC 3.5.1.102): GA004_RS10640 (WP_283393841.1, 266 aa)
  2-amino-5-formylamino-6-(5-phospho-D-ribosylamino)pyrimidin-4(3H)-one + H2O = 2,5-diamino-6-(1-D-ribosylamino)pyrimidin-4(3H)-one 5'-phosphate + formate + H(+)
- RibD1, Diaminohydroxyphosphoribosylaminopyrimidine deaminase (COG0117; EC 3.5.4.26): GA004_RS02180 (WP_283395653.1, 150 aa), GA004_RS14715 (WP_283394635.1, 386 aa)
  2,5-diamino-6-hydroxy-4-(5-phosphoribosylamino)-pyrimidine + H2O + H(+) = 5-amino-6-(5-phospho-D-ribosylamino)uracil + NH4(+)
- RibD2, 5-amino-6-(5-phosphoribosylamino)uracil reductase (COG1985; EC 1.1.1.193): GA004_RS14715 (WP_283394635.1, 386 aa)
  5-amino-6-(5-phospho-D-ribitylamino)uracil + NADP(+) = 5-amino-6-(5-phospho-D-ribosylamino)uracil + NADPH + H(+)
- RibB, 3,4-dihydroxy-2-butanone 4-phosphate synthase (COG0108; EC 4.1.99.12): GA004_RS03520 (WP_283395914.1, 364 aa)
  D-ribulose 5-phosphate = (2S)-2-hydroxy-3-oxobutyl phosphate + formate + H(+)
- RibE, 6,7-dimethyl-8-ribityllumazine synthase (COG0054; EC 2.5.1.78): GA004_RS03525 (WP_283395915.1, 156 aa)
  (2S)-2-hydroxy-3-oxobutyl phosphate + 5-amino-6-(D-ribitylamino)uracil = 6,7-dimethyl-8-(1-D-ribityl)lumazine + phosphate + 2 H2O + H(+)
- RibC, Riboflavin synthase (COG0307; EC 2.5.1.9): GA004_RS06160 (WP_283396436.1, 198 aa)
  2 6,7-dimethyl-8-(1-D-ribityl)lumazine + H(+) = 5-amino-6-(D-ribitylamino)uracil + riboflavin
- RibF1, FAD synthase (COG0196; EC 2.7.7.2): GA004_RS15940 (WP_283394872.1, 315 aa)
  FMN + ATP + H(+) = FAD + diphosphate
Not found in this genome: gch3 (COG2429), RibCA (COG1731), RifK (COG1339), RibL (COG0615)
